Pyridoxal 5'-phosphate biosynthesis in Arthrobacter ulcerisalmonis

Class: Cofactor biosynthesis. Proteins placed by automatic annotation (unreviewed entries).

Member: pyridoxal 5'-phosphate synthase (glutamine hydrolyzing) (EC 4.3.3.6). Genes: pdxS_3 (PSET11_02644, A0A3P5XSA5)
  aldehydo-D-ribose 5-phosphate + D-glyceraldehyde 3-phosphate + L-glutamine = pyridoxal 5'-phosphate + L-glutamate + phosphate + 3 H2O + H(+) [RHEA:31507]
Member: pyridoxal 5'-phosphate synthase (glutamine hydrolyzing) (EC 4.3.3.6); glutaminase (EC 3.5.1.2). Genes: pdxT (PSET11_02650, A0A3P5XHA9)
  aldehydo-D-ribose 5-phosphate + D-glyceraldehyde 3-phosphate + L-glutamine = pyridoxal 5'-phosphate + L-glutamate + phosphate + 3 H2O + H(+) [RHEA:31507]
  L-glutamine + H2O = L-glutamate + NH4(+) [RHEA:15889]
